Carbapenem biosynthesis - Vibrio campbellii ATCC BAA-1116
KEGG pathway vca00332
Organism: Vibrio campbellii ATCC BAA-1116 (Prokaryotes > Bacteria > other Gammaproteobacteria > Vibrio)
Projected from a reference pathway through KEGG orthologs, so not all of it need apply to this organism.
Class: Metabolism > Biosynthesis of other secondary metabolites

Carbapenems are broad-spectrum beta-lactam antibiotics, which are often considered as the antibiotics of last resort. A naturally occurring carbapenem, thienamycin, was first discovered in Streptomyces cattleya. This diagram shows how a simple carbapenem, carbapenem-3-carboxylate, is synthesized from malonyl-CoA and pyrroline-5-carboxylate. For structurally complex carbapenems, such as thienamycin, olivanic acid, epi-thienamycin and carbapenems of the OA-6129 group, uncertainty remains about the mechanism and timing for the inversion of the C-5 carbapenam bridgehead, the desaturation of the C-2/C-3 bond and the attachment of the C-2 and C-6 side chains.

[Reactions]
* L-Glutamate => L-Glutamyl 5-phosphate. ATP + L-Glutamate <=> ADP + L-Glutamyl 5-phosphate (R00239, EC 2.7.2.11). Catalysed by glutamate 5-kinase: M892_07130.
* L-Glutamyl 5-phosphate => L-Glutamate 5-semialdehyde. L-Glutamate 5-semialdehyde + Orthophosphate + NADP+ <=> L-Glutamyl 5-phosphate + NADPH + H+ (R03313, EC 1.2.1.41). Catalysed by glutamate-5-semialdehyde dehydrogenase: M892_07125.

[Compounds on the reference map, across all species]
CoA; L-Glutamate; Malonyl-CoA; L-Cysteine; L-Proline; Pantetheine; Pantetheine 4'-phosphate; L-Glutamate 5-semialdehyde; L-Glutamyl 5-phosphate; (S)-1-Pyrroline-5-carboxylate; Thienamycin; (5R)-Carbapen-2-em-3-carboxylate; Epithienamycin E; (2S,5S)-trans-Carboxymethylproline; (3S,5S)-Carbapenam-3-carboxylic acid; 8-Dehydroxythienamycin; Northienamycin; OA-6129 B1; OA-6129 B2; N-Acetylthienamycin; Epithienamycin F; OA-6129 A; OA-6129 C; MM 4550; Deacetylepithienamycin F; C20817; C20818; C20819; 2,3-Dihydrothienamycin; C20821; C20822; C20823

[Related pathways]
* Arginine and proline metabolism
